Organism: Cenchrus purpureus
Source: MapMan bin assignment (PLAZA 5.0)

Genes assigned to this bin (2):
- GWHGAORA031313
- GWHGAORA045120

MapMan bin: Protein biosynthesis > organelle machinery > mitochondrial ribosome > mitochondrial ribosome-associated proteins > regulatory protein (PPR336)
Identifier: 17.7.1.3.2
Parent bin: Protein biosynthesis > organelle machinery > mitochondrial ribosome > mitochondrial ribosome-associated proteins
